EMBL GEMs Monashia flava MUSC 78: Fatty acid activation
Organism: Monashia flava MUSC 78
4 reactions and 4 genes.
The model file names no subsystems; reactions are grouped by the subsystem or pathway that their identifiers have in BiGG, VMH, KEGG or MetaCyc, so a group may be only a fragment of its pathway.

1. Fatty acid  CoA ligase  hexadecanoate (FACOAL160), EC 6.2.1.3
   ATP + Coenzyme A + Hexadecanoate (n-C16:0) → AMP + Palmitoyl-CoA (n-C16:0CoA) + Diphosphate  (cytosol)
   Genes: WP_076258463.1 or WP_076258518.1 or WP_076262570.1 or WP_076263145.1

2. Fatty acid  CoA ligase  hexadecenoate (FACOAL161)
   ATP + Coenzyme A + Hexadecenoate (n-C16:1) → AMP + Hexadecenoyl-CoA (n-C16:1CoA) + Diphosphate  (cytosol)
   Genes: WP_076258463.1 or WP_076258518.1

3. Fatty acid  CoA ligase  octadecanoate (FACOAL180), EC 6.2.1.3
   ATP + Coenzyme A + Octadecanoate (n-C18:0) → AMP + Diphosphate + Stearoyl-CoA (n-C18:0CoA)  (cytosol)
   Genes: WP_076262570.1

4. Fatty acid  CoA ligase  octadecenoate (FACOAL181)
   ATP + Coenzyme A + Octadecenoate (n-C18:1) → AMP + Octadecenoyl-CoA (n-C18:1CoA) + Diphosphate  (cytosol)
   Genes: WP_076258463.1 or WP_076258518.1

Genes: WP_076258463.1, WP_076258518.1, WP_076262570.1, WP_076263145.1